Pathway: Degradation of flavonoids - Pseudomonas graminis
KEGG pathway pgg00946
Organism: Pseudomonas graminis (Prokaryotes > Bacteria > other Gammaproteobacteria > Pseudomonas)
Genes are placed on KEGG's reference pathway by orthology. The organism may not use every step.
Class: Metabolism > Biosynthesis of other secondary metabolites

Flavonoids are polyphenolic compounds with the C6-C3-C6 skeleton structure. Natural flavonoids, including their O-glycoside and C-glycoside forms, are synthesized as plant secondary metabolites and thus ubiquitously found in foods of plant origin. Because of the potential health benefits of dietary flavonoids, there has been much interest in characterizing the involvement of gut microbiome and identifying key metabolites and their interactions. For example, equol metabolized from soy products is known to have estrogenic activity.

## Reactions
Daidzin => Daidzein. Daidzin + H2O <=> Daidzein + beta-D-Glucose (R13051, EC 3.2.1.21). Catalysed by beta-glucosidase: FX982_00468, FX982_03633, FX982_03997.
Genistin => Genistein. Genistin + H2O <=> Genistein + beta-D-Glucose (R13052, EC 3.2.1.21). Catalysed by beta-glucosidase: FX982_00468, FX982_03633, FX982_03997.
Isoquercitrin => Quercetin. Isoquercitrin + H2O <=> Quercetin + beta-D-Glucose (R13065, EC 3.2.1.21). Catalysed by beta-glucosidase: FX982_00468, FX982_03633, FX982_03997.
Naringenin 7-O-beta-D-glucoside => Naringenin. Naringenin 7-O-beta-D-glucoside + H2O <=> Naringenin + beta-D-Glucose (R13081, EC 3.2.1.21). Catalysed by beta-glucosidase: FX982_00468, FX982_03633, FX982_03997.
